Organism: Allobosea thiooxidans. Proteins placed by automatic annotation (unreviewed entries).

Member: trehalose-phosphatase (EC 3.1.3.12). Genes: ARD30_15905 (A0A0Q3KKE6)
  alpha,alpha-trehalose 6-phosphate + H2O = alpha,alpha-trehalose + phosphate [RHEA:23420]

Pathway: trehalose biosynthesis (glycan biosynthesis) in Allobosea thiooxidans.
